Pathway: Phenylalanine metabolism - Siccibacter colletis
KEGG pathway scol00360
Organism: Siccibacter colletis (Prokaryotes > Bacteria > Enterobacteria > Siccibacter)
Projected from a reference pathway through KEGG orthologs, so not all of it need apply to this organism.
Class: Metabolism > Amino acid metabolism

Reactions:
  Phenylpyruvate <=> L-Phenylalanine. L-Phenylalanine + 2-Oxoglutarate <=> Phenylpyruvate + L-Glutamate (R00694, EC 2.6.1.1, 2.6.1.57, 2.6.1.9). Catalysed by aspartate aminotransferase: KFZ77_06690; histidinol-phosphate aminotransferase: hisC (KFZ77_12630); aromatic-amino-acid transaminase: tyrB (KFZ77_17665).
  D-Phenylalanine => Phenylpyruvate. D-Phenylalanine + H2O + Quinone <=> Phenylpyruvate + Ammonia + Hydroquinone (R01374, EC 1.4.5.1). Catalysed by D-amino-acid dehydrogenase: KFZ77_11150.
  L-Phenylalanine => N-Acetyl-L-phenylalanine. Acetyl-CoA + L-Phenylalanine <=> CoA + N-Acetyl-L-phenylalanine (R00693, EC 2.3.1.53). Catalysed by L-phenylalanine/L-methionine N-acetyltransferase: yhhY (KFZ77_01220).
